Urea degradation in Niallia endozanthoxylica

Class: Nitrogen metabolism. Proteins placed by automatic annotation (unreviewed entries).

Sub-pathway: CO(2) and NH(3) from urea (urease route)
Step 1 of 1: urease (EC 3.5.1.5). Genes: ureC (F4V44_03385, A0A5J5I0M1), ureA (F4V44_03375, A0A5J5I2P7), ureB (F4V44_03380, A0A5J5I4P6)
  urea + 2 H2O + H(+) = hydrogencarbonate + 2 NH4(+) [RHEA:20557]
